Organism: Kingdonia uniflora. Proteins placed by automatic annotation (unreviewed entries).

Other members. Genes: GIB67_006141 (A0A7J7LQ06)

Pathway: beta-alanine biosynthesis (amino-acid biosynthesis) in Kingdonia uniflora.
